# Pentose and glucuronate interconversions - Carboxydocella thermautotrophica
KEGG pathway cthm00040
Organism: Carboxydocella thermautotrophica (Prokaryotes > Bacteria > Clostridia > Carboxydocella)
The steps and any description are KEGG's general ones. This genome's genes are matched to them by orthology.
Only part of this genome's gene assignments is listed here.
Class: Metabolism > Carbohydrate metabolism

## Reactions
D-Glucose 1-phosphate => UDP-glucose. UTP + D-Glucose 1-phosphate <=> Diphosphate + UDP-glucose (R00289, EC 2.7.7.9). Catalysed by UTP--glucose-1-phosphate uridylyltransferase: CFE_0748.
D-Ribulose 5-phosphate <=> D-Xylulose 5-phosphate (R01529, EC 5.1.3.1). Catalysed by ribulose-phosphate 3-epimerase: CFE_1131.
D-Ribulose 1-phosphate <=> Glycerone phosphate + Glycolaldehyde (R12696, EC 4.1.2.17). Catalysed by L-fuculose-phosphate aldolase: CFE_1285.
